Bostr.19427s0024 targets
Boechera stricta, PlantRegMap

Method: promoter scan with the factor's binding motif, no further support

Genes with the motif in their promoter (658):
Bostr.0124s0111, Bostr.0124s0116, Bostr.0124s0124, Bostr.0124s0142, Bostr.0124s0190, Bostr.0556s0138, Bostr.0556s0148, Bostr.0556s0210, Bostr.0556s0213, Bostr.0556s0260, Bostr.0556s0261, Bostr.0556s0270, Bostr.0556s0304, Bostr.0556s0327, Bostr.0556s0343, Bostr.0556s0365, Bostr.0556s0374, Bostr.0556s0453, Bostr.0556s0474, Bostr.0556s0747, Bostr.0568s0083, Bostr.0568s0097, Bostr.0568s0114, Bostr.0568s0159, Bostr.0568s0172,
Bostr.0568s0196, Bostr.0568s0341, Bostr.0568s0346, Bostr.0568s0365, Bostr.0568s0480, Bostr.0568s0535, Bostr.0568s0558, Bostr.0597s0082, Bostr.0597s0119, Bostr.0597s0145, Bostr.0697s0042, Bostr.0697s0045, Bostr.0697s0050, Bostr.0697s0062, Bostr.0697s0143, Bostr.10040s0063, Bostr.10040s0079, Bostr.10040s0122, Bostr.10040s0141, Bostr.10040s0148, Bostr.10040s0244, Bostr.10058s0009, Bostr.10064s0006, Bostr.10064s0011, Bostr.10064s0061,
Bostr.10089s0022, Bostr.10199s0078, Bostr.10199s0118, Bostr.10273s0146, Bostr.10273s0272, Bostr.10273s0275, Bostr.10273s0276, Bostr.10273s0292, Bostr.10273s0305, Bostr.10273s0400, Bostr.10273s0411, Bostr.10273s0470, Bostr.1040s0007, Bostr.1040s0025, Bostr.1040s0055, Bostr.10689s0011, Bostr.10689s0076, Bostr.10689s0077, Bostr.1153s0001, Bostr.11568s0028, Bostr.11774s0001, Bostr.11793s0046, Bostr.11793s0099, Bostr.11793s0103, Bostr.11903s0002,
Bostr.12302s0134, Bostr.12302s0158, Bostr.12645s0002, Bostr.12645s0007, Bostr.12645s0010, Bostr.12659s0030, Bostr.12659s0069, Bostr.12659s0103, Bostr.12659s0114, Bostr.12659s0115, Bostr.12659s0130, Bostr.12659s0230, Bostr.12659s0256, Bostr.12659s0264, Bostr.12659s0344, Bostr.12659s0345, Bostr.12722s0008, Bostr.12722s0013, Bostr.13083s0029, Bostr.13083s0061, Bostr.13129s0006, Bostr.13129s0085, Bostr.13129s0174, Bostr.13129s0211, Bostr.13129s0317,
Bostr.13129s0355, Bostr.13129s0356, Bostr.13129s0433, Bostr.13129s0487, Bostr.13129s0488, Bostr.13129s0506, Bostr.13129s0507, Bostr.13158s0008, Bostr.13158s0053, Bostr.13158s0176, Bostr.13158s0243, Bostr.13158s0246, Bostr.13158s0257, Bostr.13158s0319, Bostr.13158s0320, Bostr.13175s0002, Bostr.13175s0019, Bostr.13175s0050, Bostr.13208s0017, Bostr.13404s0032, Bostr.13671s0076, Bostr.13671s0114, Bostr.13671s0147, Bostr.13671s0180, Bostr.13671s0307,
Bostr.13671s0328, Bostr.13671s0391, Bostr.13671s0427, Bostr.13671s0446, Bostr.13671s0467, Bostr.14419s0020, Bostr.14419s0025, Bostr.14419s0026, Bostr.14419s0047, Bostr.1460s0056, Bostr.1460s0112, Bostr.1460s0159, Bostr.15374s0004, Bostr.15374s0008, Bostr.15654s0012, Bostr.15654s0040, Bostr.15654s0067, Bostr.15697s0004, Bostr.15697s0104, Bostr.15697s0111, Bostr.15697s0178, Bostr.15697s0231, Bostr.15697s0317, Bostr.15697s0323, Bostr.15697s0451,
Bostr.15774s0032, Bostr.15774s0055, Bostr.15774s0100, Bostr.15774s0143, Bostr.15774s0153, Bostr.15774s0162, Bostr.15774s0202, Bostr.15774s0203, Bostr.15774s0223, Bostr.15774s0253, Bostr.15774s0254, Bostr.15774s0264, Bostr.15774s0265, Bostr.15774s0308, Bostr.15774s0328, Bostr.15774s0352, Bostr.16335s0007, Bostr.16335s0049, Bostr.1774s0030, Bostr.17775s0014, Bostr.18115s0001, Bostr.18351s0024, Bostr.18351s0041, Bostr.18351s0129, Bostr.18351s0170,
Bostr.18351s0188, Bostr.18351s0221, Bostr.18351s0255, Bostr.18351s0259, Bostr.18351s0260, Bostr.18351s0267, Bostr.18351s0287, Bostr.18351s0337, Bostr.18473s0002, Bostr.18473s0097, Bostr.18473s0126, Bostr.18473s0136, Bostr.18473s0145, Bostr.18473s0170, Bostr.18473s0190, Bostr.18473s0191, Bostr.18473s0239, Bostr.18473s0246, Bostr.18473s0307, Bostr.18473s0312, Bostr.18473s0332, Bostr.18606s0001, Bostr.19046s0004, Bostr.19046s0020, Bostr.19424s0013,
Bostr.19424s0059, Bostr.19424s0086, Bostr.19424s0090, Bostr.19424s0102, Bostr.19424s0116, Bostr.19424s0173, Bostr.19424s0184, Bostr.19424s0190, Bostr.19424s0213, Bostr.19424s0227, Bostr.19424s0237, Bostr.19424s0303, Bostr.19424s0339, Bostr.19424s0390, Bostr.19424s0398, Bostr.19424s0477, Bostr.19424s0546, Bostr.19424s0638, Bostr.19424s0767, Bostr.19424s0771, Bostr.19424s0772, Bostr.19424s0804, Bostr.19424s0871, Bostr.19424s0872, Bostr.19424s0919,
Bostr.19424s0920, Bostr.19424s0933, Bostr.19424s1025, Bostr.19424s1034, Bostr.19424s1084, Bostr.19424s1124, Bostr.19424s1161, Bostr.19766s0001, Bostr.20055s0039, Bostr.20055s0065, Bostr.20129s0023, Bostr.20129s0024, Bostr.20129s0057, Bostr.20129s0089, Bostr.20129s0151, Bostr.20129s0165, Bostr.20129s0166, Bostr.20129s0253, Bostr.20129s0267, Bostr.20129s0289, Bostr.20129s0294, Bostr.20129s0347, Bostr.20129s0384, Bostr.20129s0395, Bostr.20129s0428,
Bostr.20129s0514, Bostr.20129s0525, Bostr.20129s0526, Bostr.2021s0059, Bostr.2021s0112, Bostr.2021s0115, Bostr.2021s0117, Bostr.20505s0053, Bostr.20505s0054, Bostr.20505s0099, Bostr.20505s0127, Bostr.20505s0130, Bostr.20505s0161, Bostr.20505s0186, Bostr.20903s0032, Bostr.20903s0090, Bostr.2128s0078, Bostr.2128s0084, Bostr.2128s0089, Bostr.2128s0119, Bostr.2128s0123, Bostr.2128s0172, Bostr.21384s0001, Bostr.21424s0001, Bostr.21942s0008,
Bostr.2199s0051, Bostr.22157s0002, Bostr.22157s0038, Bostr.22157s0132, Bostr.22157s0158, Bostr.22157s0176, Bostr.22252s0022, Bostr.22252s0143, Bostr.22252s0144, Bostr.22252s0151, Bostr.22252s0152, Bostr.22252s0186, Bostr.22252s0187, Bostr.22252s0189, Bostr.22252s0232, Bostr.22252s0254, Bostr.22252s0282, Bostr.22252s0334, Bostr.23794s0042, Bostr.23794s0067, Bostr.23794s0089, Bostr.23794s0149, Bostr.23794s0204, Bostr.23794s0218, Bostr.23794s0223,
Bostr.23794s0249, Bostr.23794s0256, Bostr.23794s0258, Bostr.23794s0272, Bostr.23794s0294, Bostr.23794s0312, Bostr.23794s0387, Bostr.23794s0418, Bostr.23794s0467, Bostr.23794s0496, Bostr.23794s0527, Bostr.23794s0651, Bostr.23794s0692, Bostr.23794s0715, Bostr.23794s0859, Bostr.23794s0872, Bostr.23794s0873, Bostr.23997s0015, Bostr.24340s0003, Bostr.24399s0045, Bostr.24513s0006, Bostr.24513s0011, Bostr.24513s0031, Bostr.24513s0044, Bostr.24513s0082,
Bostr.24513s0112, Bostr.24513s0176, Bostr.24513s0184, Bostr.24513s0190, Bostr.25219s0004, Bostr.25219s0026, Bostr.25219s0077, Bostr.25219s0335, Bostr.25219s0346, Bostr.25219s0368, Bostr.25219s0411, Bostr.25219s0412, Bostr.25219s0471, Bostr.25219s0529, Bostr.25375s0031, Bostr.25453s0002, Bostr.25463s0061, Bostr.25463s0068, Bostr.25463s0082, Bostr.25463s0142, Bostr.25463s0180, Bostr.25463s0233, Bostr.25463s0259, Bostr.25463s0298, Bostr.25463s0356,
Bostr.25494s0004, Bostr.25494s0037, Bostr.25494s0052, Bostr.25542s0078, Bostr.25542s0088, Bostr.25570s0019, Bostr.2570s0051, Bostr.2570s0073, Bostr.2570s0112, Bostr.2570s0127, Bostr.2570s0149, Bostr.2570s0194, Bostr.2570s0203, Bostr.2570s0252, Bostr.2570s0300, Bostr.2570s0314, Bostr.2570s0315, Bostr.25993s0036, Bostr.25993s0061, Bostr.25993s0086, Bostr.25993s0171, Bostr.25993s0185, Bostr.25993s0257, Bostr.25993s0291, Bostr.25993s0326,
Bostr.25993s0335, Bostr.25993s0338, Bostr.25993s0363, Bostr.25993s0373, Bostr.25993s0389, Bostr.25993s0401, Bostr.25993s0424, Bostr.25993s0489, Bostr.25993s0503, Bostr.25993s0596, Bostr.2618s0018, Bostr.2618s0036, Bostr.2618s0056, Bostr.26326s0024, Bostr.26326s0118, Bostr.26527s0008, Bostr.26527s0092, Bostr.26527s0098, Bostr.26527s0100, Bostr.26527s0105, Bostr.26527s0151, Bostr.26527s0156, Bostr.26527s0236, Bostr.26527s0276, Bostr.26527s0278,
Bostr.26527s0291, Bostr.26527s0293, Bostr.26527s0440, Bostr.26527s0473, Bostr.26527s0474, Bostr.26675s0010, Bostr.26675s0037, Bostr.26675s0054, Bostr.26675s0073, Bostr.26675s0127, Bostr.26675s0136, Bostr.26675s0151, Bostr.26675s0156, Bostr.26675s0175, Bostr.26675s0203, Bostr.26675s0219, Bostr.26675s0238, Bostr.26675s0246, Bostr.26675s0258, Bostr.26675s0297, Bostr.26675s0298, Bostr.26675s0322, Bostr.26833s0020, Bostr.26833s0218, Bostr.26833s0280,
Bostr.26833s0397, Bostr.26833s0467, Bostr.26833s0511, Bostr.26833s0512, Bostr.26833s0528, Bostr.26833s0538, Bostr.26833s0623, Bostr.26833s0638, Bostr.26833s0721, Bostr.26833s0771, Bostr.26833s0825, Bostr.26833s0879, Bostr.26833s0899, Bostr.26833s0919, Bostr.26959s0113, Bostr.26959s0119, Bostr.26959s0131, Bostr.26959s0137, Bostr.26959s0139, Bostr.26959s0158, Bostr.26959s0174, Bostr.26959s0215, Bostr.26959s0260, Bostr.26959s0338, Bostr.26959s0357,
Bostr.26959s0375, Bostr.27895s0046, Bostr.27991s0034, Bostr.28243s0034, Bostr.28243s0064, Bostr.2837s0001, Bostr.28574s0001, Bostr.28625s0010, Bostr.28625s0031, Bostr.28625s0034, Bostr.28625s0046, Bostr.28625s0059, Bostr.28625s0113, Bostr.28625s0177, Bostr.28625s0209, Bostr.28625s0211, Bostr.28625s0262, Bostr.28794s0031, Bostr.2902s0041, Bostr.2902s0067, Bostr.2902s0074, Bostr.2902s0168, Bostr.2902s0189, Bostr.2902s0255, Bostr.2902s0263,
Bostr.2902s0317, Bostr.2902s0330, Bostr.2902s0361, Bostr.2902s0393, Bostr.29044s0023, Bostr.29044s0085, Bostr.29044s0087, Bostr.29044s0097, Bostr.29044s0108, Bostr.29223s0186, Bostr.29223s0187, Bostr.29246s0004, Bostr.29246s0009, Bostr.29246s0025, Bostr.29344s0015, Bostr.29505s0022, Bostr.29514s0049, Bostr.29514s0063, Bostr.29827s0069, Bostr.29827s0180, Bostr.2983s0066, Bostr.2983s0110, Bostr.2983s0137, Bostr.2983s0168, Bostr.2983s0177,
Bostr.2983s0184, Bostr.2983s0185, Bostr.2983s0222, Bostr.30057s0010, Bostr.30057s0018, Bostr.30057s0024, Bostr.30057s0074, Bostr.30275s0257, Bostr.30275s0268, Bostr.30275s0296, Bostr.30275s0341, Bostr.30275s0357, Bostr.30275s0360, Bostr.30275s0382, Bostr.30275s0395, Bostr.3148s0003, Bostr.3148s0061, Bostr.3148s0065, Bostr.3148s0085, Bostr.3148s0098, Bostr.3148s0113, Bostr.3148s0118, Bostr.3148s0152, Bostr.3148s0180, Bostr.3148s0199,
Bostr.3148s0220, Bostr.3148s0241, Bostr.3148s0249, Bostr.3148s0270, Bostr.3148s0281, Bostr.3288s0088, Bostr.3288s0089, Bostr.3288s0090, Bostr.3288s0103, Bostr.3288s0114, Bostr.3359s0026, Bostr.3359s0081, Bostr.3359s0116, Bostr.3359s0147, Bostr.3640s0027, Bostr.3640s0045, Bostr.3640s0074, Bostr.3640s0093, Bostr.3640s0138, Bostr.3877s0014, Bostr.4485s0016, Bostr.4575s0001, Bostr.4824s0015, Bostr.4824s0054, Bostr.4824s0055,
Bostr.5022s0032, Bostr.5022s0033, Bostr.5022s0075, Bostr.5022s0147, Bostr.5224s0025, Bostr.5325s0016, Bostr.5325s0054, Bostr.5325s0058, Bostr.5325s0061, Bostr.5325s0123, Bostr.5342s0001, Bostr.5342s0007, Bostr.5763s0007, Bostr.5763s0009, Bostr.5763s0019, Bostr.6251s0074, Bostr.6251s0141, Bostr.6758s0017, Bostr.6758s0033, Bostr.6758s0068, Bostr.6864s0008, Bostr.6864s0018, Bostr.6864s0037, Bostr.6864s0038, Bostr.6864s0062,
Bostr.6864s0089, Bostr.6864s0099, Bostr.6864s0146, Bostr.6864s0238, Bostr.6864s0244, Bostr.7128s0001, Bostr.7128s0086, Bostr.7128s0139, Bostr.7128s0140, Bostr.7128s0176, Bostr.7128s0180, Bostr.7128s0223, Bostr.7128s0226, Bostr.7128s0245, Bostr.7128s0273, Bostr.7128s0294, Bostr.7128s0326, Bostr.7128s0401, Bostr.7128s0407, Bostr.7128s0413, Bostr.7128s0418, Bostr.7128s0522, Bostr.7128s0529, Bostr.7128s0545, Bostr.7128s0653,
Bostr.7128s0697, Bostr.7200s0020, Bostr.7200s0110, Bostr.7200s0130, Bostr.7200s0172, Bostr.7305s0075, Bostr.7365s0020, Bostr.7365s0054, Bostr.7867s0069, Bostr.7867s0074, Bostr.7867s0154, Bostr.7867s0171, Bostr.7867s0216, Bostr.7867s0222, Bostr.7867s0230, Bostr.7867s0256, Bostr.7867s0296, Bostr.7867s0300, Bostr.7867s0301, Bostr.7867s0378, Bostr.7867s0412, Bostr.7867s0476, Bostr.7867s0608, Bostr.7867s0697, Bostr.7867s0716,
Bostr.7867s0870, Bostr.7867s0935, Bostr.7867s0939, Bostr.7867s0963, Bostr.7867s0964, Bostr.7867s1017, Bostr.7867s1057, Bostr.7867s1110, Bostr.7867s1157, Bostr.7867s1182, Bostr.7867s1234, Bostr.7867s1283, Bostr.7867s1379, Bostr.7867s1463, Bostr.7867s1464, Bostr.7867s1621, Bostr.7903s0112, Bostr.7903s0119, Bostr.7903s0120, Bostr.7903s0130, Bostr.7903s0141, Bostr.7903s0161, Bostr.8819s0056, Bostr.8819s0128, Bostr.9345s0048,
Bostr.9544s0001, Bostr.9600s0010, Bostr.9638s0007, Bostr.9638s0010, Bostr.9638s0019, Bostr.9638s0058, Bostr.9638s0125, Bostr.9741s0010
